Dopaminergic synapse - Mus caroli (Ryukyu mouse)
KEGG pathway mcal04728
Organism: Mus caroli (Ryukyu mouse) (Eukaryotes > Animals > Mammals > Rodents)
The steps and any description are KEGG's general ones. This genome's genes are matched to them by orthology.
Class: Organismal Systems > Nervous system

[Interactions and regulation (reference wiring, genes placed by orthology)]
Dopamine activates Drd2, Drd1, Drd5 and Drd3/Drd4.
Drd2 indirectly inhibits Th.
Drd5 activates 110285306 [GNAQ] and Gnas/Gnal/110308334 [GNAS].
Gnas/Gnal/110308334 [GNAS] activates Adcy5.
Adcy5 activates 3',5'-Cyclic AMP.
3',5'-Cyclic AMP activates Prkacb/Prkaca.
Prkacb/Prkaca activates Creb1 group (Creb1, Atf2, Atf4, Creb3l1, Creb3l4, Creb3, Creb3l2, Creb3l3, Creb5, Atf6b), Ppp1r1b, Cacna1c/Cacna1d, Grin2a/Grin2b and Gria1 group (Gria1, Gria2, Gria3, Gria4) by phosphorylation.
Prkacb/Prkaca indirectly activates Mapk12 group (Mapk12, Mapk11, Mapk14, Mapk13, Mapk10, Mapk9, Mapk8).
Prkacb/Prkaca inhibits Scn1a by phosphorylation.
Mapk12 group activates Fos.
Ppp1r1b inhibits Ppp1ca group (Ppp1ca, Ppp1cb, Ppp1cc, 110288037 [PPP1C]).
Ppp1ca group inhibits Cacna1c/Cacna1d, Grin2a/Grin2b and Gria1 group by dephosphorylation.
110285306 [GNAQ] activates Plcb3 group (Plcb3, Plcb2, Plcb4, Plcb1).
Plcb3 group activates D-myo-Inositol 1,4,5-trisphosphate and Diacylglycerol.
D-myo-Inositol 1,4,5-trisphosphate activates Itpr1/Itpr2/Itpr3.
Diacylglycerol activates Prkca/Prkcb/Prkcg.
Prkca/Prkcb/Prkcg activates Fos.
Drd1 activates 110285306 [GNAQ] and Gnas/Gnal/110308334 [GNAS].
Drd1 binds Caly.
Drd2 activates Slc6a3.
Drd2 activates Gnai3 group (Gnai3, Gnai1, Gnai2, Gnao1, Gnb1, Gnb2, Gnb3, Gnb4, Gnb5, Gng2, Gng3, Gng4, Gng5, Gng7, Gng8, Gng10, Gng11, Gng12, Gng14, Gng13, Gngt1, Gngt2) and the complex of Arrb1/Arrb2 + Ppp2cb group (Ppp2cb, Ppp2ca, Ppp2r1b, Ppp2r1a, Ppp2r2b, Ppp2r2c, Ppp2r2d, Ppp2r2a, Ppp2r3a, Ppp2r3c, Ppp2r5b, Ppp2r5e, Ppp2r5c, Ppp2r5a, Ppp2r5d, 110301022 [PPP2R3]).
Gnai3 group activates Kcnj3 group (Kcnj3, Kcnj6, Kcnj9, Kcnj5) and Plcb3 group.
Gnai3 group inhibits Cacna1a/Cacna1b, Scn1a and Adcy5.
Drd3/Drd4 activates Gnai3 group.
Calcium cation activates Calm3 group (Calm3, Calml4, Calm1, Calml3, Calm2, 110286582 [CALM], 110286675 [CALM], 110294847 [CALM], 110308601 [CALM]), Prkca/Prkcb/Prkcg and Creb1 group.
Calm3 group activates Ppp3ca/Ppp3cb/Ppp3cc and Camk2a group (Camk2a, Camk2d, Camk2b, Camk2g).
Ppp3ca/Ppp3cb/Ppp3cc inhibits Ppp1r1b and Cacna1c/Cacna1d by dephosphorylation.
Ppp2cb group inhibits Akt3/Akt2/Akt1 by dephosphorylation.
Akt3/Akt2/Akt1 inhibits Gsk3a/Gsk3b by phosphorylation.
Gsk3a/Gsk3b indirectly inhibits Grin2a/Grin2b and the complex of Kif5b/Kif5a/Kif5c + Gria1 group.
Gsk3a/Gsk3b indirectly activates the complex of Clock + Bmal1.

[Genes]
Maoa (110286552): amine oxidase [flavin-containing] A [K00274; EC 1.4.3.4]
Maob (110287084): amine oxidase [flavin-containing] B [K00274; EC 1.4.3.4]
Th (110298803): tyrosine 3-monooxygenase isoform X1 [K00501; EC 1.14.16.2]
Tomt (110297465): transmembrane O-methyltransferase homolog [K00545; EC 2.1.1.6]
Comt (110311241): catechol O-methyltransferase [K00545; EC 2.1.1.6]
Ddc (110305561): aromatic-L-amino-acid decarboxylase [K01593; EC 4.1.1.28, 4.1.1.105]
110286582: calmodulin [K02183]
110286675: calmodulin-alpha-like [K02183]
110294847: calmodulin-like [K02183]
Calm3 (110297869): calmodulin-3 [K02183]
Calml4 (110302040): calmodulin-like protein 4 isoform X2 [K02183]
Calm1 (110306434): calmodulin-1 [K02183]
Calml3 (110308577): calmodulin-like protein 3 [K02183]
110308601: calmodulin-4 [K02183]
Calm2 (110312637): calmodulin-2 [K02183]
Clock (110294104): circadian locomoter output cycles protein kaput isoform X1 [K02223; EC 2.3.1.48]
Bmal1 (110297411): aryl hydrocarbon receptor nuclear translocator-like protein 1 isoform X3 [K02296]
Prkca (110304357): protein kinase C alpha type [K02677; EC 2.7.11.13]
Gsk3b (110311365): glycogen synthase kinase-3 beta isoform X2 [K03083; EC 2.7.11.26]
Ppp2r1b (110302129): serine/threonine-protein phosphatase 2A 65 kDa regulatory subunit A beta isoform isoform X1 [K03456]
Ppp2r1a (110312643): serine/threonine-protein phosphatase 2A 65 kDa regulatory subunit A alpha isoform [K03456]
Drd1 (110308359): D(1A) dopamine receptor [K04144]
Drd2 (110301511): D(2) dopamine receptor isoform X2 [K04145]
Drd3 (110311792): dopamine receptor D3 [K04146]
Drd4 (110299106): dopamine receptor D4 [K04147]
Cacna1a (110299941): voltage-dependent P/Q-type calcium channel subunit alpha-1A isoform X1 [K04344]
Prkacb (110290795): cAMP-dependent protein kinase catalytic subunit beta isoform X2 [K04345; EC 2.7.11.11]
Prkaca (110300173): cAMP-dependent protein kinase catalytic subunit alpha isoform X1 [K04345; EC 2.7.11.11]
Gng12 (110296551): guanine nucleotide-binding protein G(I)/G(S)/G(O) subunit gamma-12 [K04347]
Gng14 (110300627): putative guanine nucleotide-binding protein G(I)/G(S)/G(O) subunit gamma-14 [K04347]
Ppp3ca (110290686): serine/threonine-protein phosphatase 2B catalytic subunit alpha isoform isoform X2 [K04348; EC 3.1.3.16]
Ppp3cb (110309045): serine/threonine-protein phosphatase 2B catalytic subunit beta isoform isoform X1 [K04348; EC 3.1.3.16]
Ppp3cc (110309273): serine/threonine-protein phosphatase 2B catalytic subunit gamma isoform isoform X1 [K04348; EC 3.1.3.16]
Ppp2r2b (110284493): serine/threonine-protein phosphatase 2A 55 kDa regulatory subunit B beta isoform isoform X2 [K04354]
Ppp2r2c (110294530): protein phosphatase 2, regulatory subunit B, gamma isoform X3 [K04354]
Ppp2r2d (110298725): serine/threonine-protein phosphatase 2A 55 kDa regulatory subunit B delta isoform isoform X1 [K04354]
Ppp2r2a (110309355): serine/threonine-protein phosphatase 2A 55 kDa regulatory subunit B alpha isoform isoform X1 [K04354]
Atf4 (110310868): cyclic AMP-dependent transcription factor ATF-4 [K04374]
Fos (110307063): proto-oncogene c-Fos [K04379]
Ppp2cb (110299736): serine/threonine-protein phosphatase 2A catalytic subunit beta isoform [K04382; EC 3.1.3.16]
Ppp2ca (110305092): serine/threonine-protein phosphatase 2A catalytic subunit alpha isoform [K04382; EC 3.1.3.16]
Arrb1 (110298318): beta-arrestin-1 isoform X3 [K04439]
Arrb2 (110304234): beta-arrestin-2 isoform X2 [K04439]
Mapk10 (110294148): mitogen-activated protein kinase 10 isoform X1 [K04440; EC 2.7.11.24]
Mapk9 (110304169): mitogen-activated protein kinase 9 isoform X1 [K04440; EC 2.7.11.24]
Mapk8 (110308920): mitogen-activated protein kinase 8 isoform X1 [K04440; EC 2.7.11.24]
Mapk12 (110310902): mitogen-activated protein kinase 12 [K04441; EC 2.7.11.24]
Mapk11 (110310903): mitogen-activated protein kinase 11 isoform X2 [K04441; EC 2.7.11.24]
Mapk14 (110312437): mitogen-activated protein kinase 14 isoform X1 [K04441; EC 2.7.11.24]
Mapk13 (110312562): mitogen-activated protein kinase 13 [K04441; EC 2.7.11.24]
Atf2 (110286367): cyclic AMP-dependent transcription factor ATF-2 isoform X1 [K04450]
Akt3 (110294471): RAC-gamma serine/threonine-protein kinase isoform X1 [K04456; EC 2.7.11.1]
Akt2 (110297609): RAC-beta serine/threonine-protein kinase [K04456; EC 2.7.11.1]
Akt1 (110307022): RAC-alpha serine/threonine-protein kinase isoform X1 [K04456; EC 2.7.11.1]
Camk2a (110284502): calcium/calmodulin-dependent protein kinase type II subunit alpha isoform X1 [K04515; EC 2.7.11.17]
Camk2d (110290827): calcium/calmodulin-dependent protein kinase type II subunit delta isoform X3 [K04515; EC 2.7.11.17]
Camk2b (110305925): calcium/calmodulin-dependent protein kinase type II subunit beta isoform X5 [K04515; EC 2.7.11.17]
Camk2g (110309790): calcium/calmodulin-dependent protein kinase type II subunit gamma isoform X5 [K04515; EC 2.7.11.17]
Gnao1 (110299754): guanine nucleotide-binding protein G(o) subunit alpha isoform X1 [K04534]
Gnb1 (110292306): guanine nucleotide-binding protein G(I)/G(S)/G(T) subunit beta-1 [K04536]
Gnb2 (110294718): guanine nucleotide-binding protein G(I)/G(S)/G(T) subunit beta-2 [K04537]
Gnb4 (110290992): guanine nucleotide-binding protein subunit beta-4 isoform X1 [K04538]
Gnb5 (110301552): guanine nucleotide-binding protein subunit beta-5 [K04539]
Gng3 (110285794): guanine nucleotide-binding protein G(I)/G(S)/G(O) subunit gamma-3 [K04540]
Gng4 (110308267): guanine nucleotide-binding protein G(I)/G(S)/G(O) subunit gamma-4 [K04541]
Gng5 (110291468): guanine nucleotide-binding protein G(I)/G(S)/G(O) subunit gamma-5 [K04542]
Gng7 (110303682): guanine nucleotide-binding protein G(I)/G(S)/G(O) subunit gamma-7 [K04543]
Gng8 (110299246): guanine nucleotide-binding protein G(I)/G(S)/G(O) subunit gamma-8 [K04544]
Gng10 (110292758): guanine nucleotide-binding protein G(I)/G(S)/G(O) subunit gamma-10 [K04545]
Gng11 (110296688): guanine nucleotide-binding protein G(I)/G(S)/G(O) subunit gamma-11 [K04546]
Gng13 (110283696): guanine nucleotide-binding protein G(I)/G(S)/G(O) subunit gamma-13 [K04547]
Gngt1 (110296864): guanine nucleotide-binding protein G(T) subunit gamma-T1 [K04548]
Gngt2 (110305185): guanine nucleotide-binding protein G(I)/G(S)/G(O) subunit gamma-T2 [K04549]
Gnai3 (110290775): guanine nucleotide-binding protein G(k) subunit alpha [K04630]
Gnai1 (110294623): guanine nucleotide-binding protein G(i) subunit alpha-1 [K04630]
Gnai2 (110301809): guanine nucleotide-binding protein G(i) subunit alpha-2 [K04630]
Gnas (110308282): guanine nucleotide-binding protein G(s) subunit alpha isoforms XLas isoform X1 [K04632]
110308334: neuroendocrine secretory protein 55 [K04632]
Gnal (110284817): guanine nucleotide-binding protein G(olf) subunit alpha isoform X1 [K04633]
110285306: guanine nucleotide-binding protein G(q) subunit alpha isoform X1 [K04634]
Scn1a (110308193): voltage-gated sodium channel type I alpha [K04833]
Cacna1b (110289304): voltage-dependent N-type calcium channel subunit alpha-1B isoform X5 [K04849]
Cacna1c (110295755): voltage-dependent calcium channel L type alpha-1C [K04850]
Cacna1d (110309492): voltage-dependent L-type calcium channel subunit alpha-1D isoform X1 [K04851]
Itpr1 (110296867): inositol 1,4,5-trisphosphate receptor type 1 isoform X1 [K04958]
Itpr2 (110295833): inositol 1,4,5-trisphosphate receptor type 2 [K04959]
Itpr3 (110312193): inositol 1,4,5-trisphosphate receptor type 3 [K04960]
Kcnj3 (110287846): G protein-activated inward rectifier potassium channel 1 [K04997]
Kcnj5 (110301701): G protein-activated inward rectifier potassium channel 4 [K04999]
Kcnj6 (110311788): G protein-activated inward rectifier potassium channel 2 isoform X1 [K05000]
Kcnj9 (110293826): G protein-activated inward rectifier potassium channel 3 [K05002]
Slc6a3 (110307893): solute carrier family 6 (neurotransmitter transporter, dopamine) member 3 [K05036]
Gria1 (110306195): glutamate receptor 1 isoform X2 [K05197]
Gria2 (110292004): glutamate receptor 2 isoform X5 [K05198]
Gria3 (110286203): glutamate receptor 3 isoform X1 [K05199]
Gria4 (110302259): glutamate receptor 4 isoform X1 [K05200]
Grin2a (110311574): glutamate receptor ionotropic, NMDA 2A [K05209]
Grin2b (110296148): glutamate receptor ionotropic, NMDA 2B [K05210]
Drd5 (110295343): D(1B) dopamine receptor [K05840]
Plcb3 (110285320): 1-phosphatidylinositol 4,5-bisphosphate phosphodiesterase beta-3 isoform X1 [K05858; EC 3.1.4.11]
Plcb2 (110286326): 1-phosphatidylinositol 4,5-bisphosphate phosphodiesterase beta-2 [K05858; EC 3.1.4.11]
Plcb4 (110290514): 1-phosphatidylinositol 4,5-bisphosphate phosphodiesterase beta-4 isoform X1 [K05858; EC 3.1.4.11]
Plcb1 (110308867): 1-phosphatidylinositol 4,5-bisphosphate phosphodiesterase beta-1 isoform X2 [K05858; EC 3.1.4.11]
Creb1 (110285614): cyclic AMP-responsive element-binding protein 1 isoform X2 [K05870]
Ppp1ca (110285541): serine/threonine-protein phosphatase PP1-alpha catalytic subunit [K06269; EC 3.1.3.16]
110288037: serine/threonine-protein phosphatase PP1-gamma catalytic subunit-like [K06269; EC 3.1.3.16]
Ppp1cb (110294013): serine/threonine-protein phosphatase PP1-beta catalytic subunit [K06269; EC 3.1.3.16]
Ppp1cc (110294931): serine/threonine-protein phosphatase PP1-gamma catalytic subunit [K06269; EC 3.1.3.16]
Gnb3 (110295995): guanine nucleotide-binding protein G(I)/G(S)/G(T) subunit beta-3 [K07825]
Gng2 (110309306): guanine nucleotide-binding protein G(I)/G(S)/G(O) subunit gamma-2 [K07826]
Adcy5 (110311373): adenylate cyclase type 5 [K08045; EC 4.6.1.1]
Slc18a2 (110285258): MFS transporter, DHA1 family, solute carrier family 18 (vesicular amine transporter), member A1/2 [K08155]
Slc18a1 (110300754): MFS transporter, DHA1 family, solute carrier family 18 (vesicular amine transporter), member A1/2 [K08155]
Gsk3a (110298326): glycogen synthase kinase-3 alpha [K08822; EC 2.7.11.26]
Creb5 (110296203): cyclic AMP-responsive element-binding protein 5 isoform X1 [K09047]
Creb3l1 (110289497): cyclic AMP-responsive element-binding protein 3-like protein 1 isoform X2 [K09048]
Creb3l4 (110291408): cyclic AMP-responsive element-binding protein 3-like protein 4 [K09048]
Creb3 (110292754): cyclic AMP-responsive element-binding protein 3 [K09048]
Creb3l2 (110296066): cyclic AMP-responsive element-binding protein 3-like protein 2 isoform X1 [K09048]
Creb3l3 (110303337): cyclic AMP-responsive element-binding protein 3-like protein 3 [K09048]
Atf6b (110312537): cyclic AMP-dependent transcription factor ATF-6 beta [K09049]
Kif5b (110284486): kinesin-1 heavy chain isoform X1 [K10396; EC 5.6.1.3]
Kif5a (110302771): kinesin heavy chain [K10396; EC 5.6.1.3]
Kif5c (110311369): kinesin heavy chain [K10396; EC 5.6.1.3]
110301022: serine/threonine-protein phosphatase 2A regulatory subunit B'' subunit delta isoform X1 [K11583]
Ppp2r3a (110301481): serine/threonine-protein phosphatase 2A regulatory subunit B'' subunit alpha isoform X1 [K11583]
Ppp2r3c (110306734): serine/threonine-protein phosphatase 2A regulatory subunit B'' subunit gamma isoform X1 [K11583]
Ppp2r5b (110285304): serine/threonine-protein phosphatase 2A 56 kDa regulatory subunit beta isoform [K11584]
Ppp2r5e (110306410): serine/threonine-protein phosphatase 2A 56 kDa regulatory subunit epsilon isoform isoform X1 [K11584]
Ppp2r5c (110307242): serine/threonine-protein phosphatase 2A 56 kDa regulatory subunit gamma isoform isoform X1 [K11584]
Ppp2r5a (110311383): serine/threonine-protein phosphatase 2A 56 kDa regulatory subunit alpha isoform isoform X1 [K11584]
Ppp2r5d (110312569): serine/threonine-protein phosphatase 2A 56 kDa regulatory subunit delta isoform isoform X1 [K11584]
Caly (110299032): neuron-specific vesicular protein calcyon isoform X2 [K15493]
Ppp1r1b (110305717): protein phosphatase 1 regulatory subunit 1B [K15494]
Prkcb (110297826): protein kinase C beta type isoform X1 [K19662; EC 2.7.11.13]
Prkcg (110297763): protein kinase C gamma type [K19663; EC 2.7.11.13]
